L-alanine degradation via transaminase pathway in Cavia porcellus

Class: Amino-acid degradation. Proteins placed by automatic annotation (unreviewed entries).

Sub-pathway: pyruvate from L-alanine
Step 1 of 1: alanine transaminase (EC 2.6.1.2). Genes: Gpt2 (H0VPA7), Gpt (H0VTM7)
  L-alanine + 2-oxoglutarate = pyruvate + L-glutamate [RHEA:19453]
